Protein homeostasis > ubiquitin-proteasome system > ubiquitin-fold protein conjugation > SUMO conjugation (sumoylation) > ubiquitin-fold protein (SUMO)
Daucus carota, MapMan bin assignment (PLAZA 5.0)

Identifier: 19.2.2.2.1
Parent bin: Protein homeostasis > ubiquitin-proteasome system > ubiquitin-fold protein conjugation > SUMO conjugation (sumoylation)

Genes assigned to this bin (9):
DCAR_007270 DCAR_007868 DCAR_012654 DCAR_019259 DCAR_026623 DCAR_026876 DCAR_027884 DCAR_030021 DCAR_030977
